Osmoregulated periplasmic glucan (OPG) biosynthesis in Phreatobacter stygius

Class: Glycan metabolism. Proteins placed by automatic annotation (unreviewed entries).

Other members. Genes: E8M01_08270 (A0A4D7ATJ3), E8M01_10870 (A0A4D7B3Q1), E8M01_30665 (A0A4D7B8L1)
